UDP-N-acetyl-alpha-D-glucosamine biosynthesis in Trichuris muris

Class: Nucleotide-sugar biosynthesis. Proteins placed by automatic annotation (unreviewed entries).

Sub-pathway: N-acetyl-alpha-D-glucosamine 1-phosphate from alpha-D-glucosamine 6-phosphate (route I)
Step 1 of 2: glucosamine-phosphate N-acetyltransferase (EC 2.3.1.4). Genes: A0A5S6QYG6
  D-glucosamine 6-phosphate + acetyl-CoA = N-acetyl-D-glucosamine 6-phosphate + CoA + H(+) [RHEA:10292]
Step 2 of 2: phosphoacetylglucosamine mutase (EC 5.4.2.3). Genes: A0A5S6R505
  N-acetyl-alpha-D-glucosamine 1-phosphate = N-acetyl-D-glucosamine 6-phosphate [RHEA:23804]

Sub-pathway: alpha-D-glucosamine 6-phosphate from D-fructose 6-phosphate
Step 1 of 1: glutamine--fructose-6-phosphate transaminase (isomerizing) (EC 2.6.1.16). Genes: A0A5S6Q3K2
  D-fructose 6-phosphate + L-glutamine = D-glucosamine 6-phosphate + L-glutamate [RHEA:13237]
